A KEGG organism pathway
Organism: Pteronotus mesoamericanus (Parnell's mustached bat) (Eukaryotes > Animals > Mammals > Chiroptera)
Derived from the reference map by orthology, which does not show that the pathway is active here.

[Reactions]
  2-Aminoethylphosphonate => CMP-2-aminoethylphosphonate. CTP + 2-Aminoethylphosphonate <=> Diphosphate + CMP-2-aminoethylphosphonate (R04247, EC 2.7.7.14). Catalysed by ethanolamine-phosphate cytidylyltransferase: PCYT2 (129086591).
  CMP-2-aminoethylphosphonate => Diacylglyceryl-2-aminoethylphosphonate. CMP-2-aminoethylphosphonate + 1,2-Diacyl-sn-glycerol <=> CMP + Diacylglyceryl-2-aminoethylphosphonate (R04920, EC 2.7.8.1). Catalysed by ethanolaminephosphotransferase: SELENOI (129067130); choline/ethanolamine phosphotransferase: CEPT1 (129063838).
  N-Trimethyl-2-aminoethylphosphonate => CMP-N-trimethyl-2-aminoethylphosphonate. CTP + N-Trimethyl-2-aminoethylphosphonate <=> Diphosphate + CMP-N-trimethyl-2-aminoethylphosphonate (R02590, EC 2.7.7.15). Catalysed by choline-phosphate cytidylyltransferase: PCYT1A (129071801), PCYT1B (129076953).
  CMP-N-trimethyl-2-aminoethylphosphonate => Diacylglyceryl-N-trimethyl-2-aminoethylphosphonate. CMP-N-trimethyl-2-aminoethylphosphonate + 1,2-Diacyl-sn-glycerol <=> CMP + Diacylglyceryl-N-trimethyl-2-aminoethylphosphonate (R04922, EC 2.7.8.2). Catalysed by diacylglycerol cholinephosphotransferase: CHPT1 (129071381); choline/ethanolamine phosphotransferase: CEPT1.

This pathway is Phosphonate and phosphinate metabolism - Pteronotus mesoamericanus (Parnell's mustached bat).
KEGG pathway ppam00440
Class: Metabolism > Metabolism of other amino acids
